Carbon fixation in photosynthetic organisms - Staphylococcus chromogenes
KEGG pathway schr00710
Organism: Staphylococcus chromogenes (Prokaryotes > Bacteria > Bacilli > Staphylococcus)
Derived from the reference map by orthology, which does not show that the pathway is active here.
Class: Metabolism > Energy metabolism

Reductive pentose phosphate cycle (Calvin cycle) (module M00165, partly present)
Step 1: CO2 + D-Ribulose 1,5-bisphosphate => 3-Phospho-D-glycerate. Reaction R00024. No gene is listed for this step.
Step 2: 3-Phospho-D-glycerate => 3-Phospho-D-glyceroyl phosphate. ATP + 3-Phospho-D-glycerate <=> ADP + 3-Phospho-D-glyceroyl phosphate (R01512, EC 2.7.2.3). Catalysed by phosphoglycerate kinase: pgk (DWB92_09970).
Step 3: 3-Phospho-D-glyceroyl phosphate => D-Glyceraldehyde 3-phosphate. D-Glyceraldehyde 3-phosphate + Orthophosphate + NAD+ <=> 3-Phospho-D-glyceroyl phosphate + NADH + H+ (R01061, EC 1.2.1.12). Catalysed by glyceraldehyde 3-phosphate dehydrogenase (phosphorylating): gap (DWB92_09975).
Step 4: D-Glyceraldehyde 3-phosphate <=> Glycerone phosphate (R01015, EC 5.3.1.1). Catalysed by triosephosphate isomerase (TIM): DWB92_09965.
Step 5: D-Glyceraldehyde 3-phosphate + Glycerone phosphate => D-Fructose 1,6-bisphosphate. D-Fructose 1,6-bisphosphate <=> Glycerone phosphate + D-Glyceraldehyde 3-phosphate (R01068, EC 4.1.2.13). Catalysed by fructose-bisphosphate aldolase, class I: DWB92_01135; fructose-bisphosphate aldolase, class II: DWB92_03470.
Step 6: D-Fructose 1,6-bisphosphate => D-Fructose 6-phosphate. D-Fructose 1,6-bisphosphate + H2O <=> D-Fructose 6-phosphate + Orthophosphate (R00762, EC 3.1.3.11). Catalysed by fructose-1,6-bisphosphatase III: DWB92_02120.
Step 7: D-Fructose 6-phosphate + D-Glyceraldehyde 3-phosphate <=> D-Erythrose 4-phosphate + D-Xylulose 5-phosphate (R01067, EC 2.2.1.1). Catalysed by transketolase: tkt (DWB92_07165).
Step 8: D-Erythrose 4-phosphate + Glycerone phosphate => Sedoheptulose 1,7-bisphosphate. Sedoheptulose 1,7-bisphosphate <=> Glycerone phosphate + D-Erythrose 4-phosphate (R01829, EC 4.1.2.13). Catalysed by fructose-bisphosphate aldolase, class I: DWB92_01135; fructose-bisphosphate aldolase, class II: DWB92_03470.
Step 9: From the product of step 7: D-Erythrose 4-phosphate + D-Fructose 6-phosphate => Sedoheptulose 7-phosphate + D-Glyceraldehyde 3-phosphate. Sedoheptulose 7-phosphate + D-Glyceraldehyde 3-phosphate <=> D-Erythrose 4-phosphate + D-Fructose 6-phosphate (R08575, EC 2.2.1.2). Catalysed by transaldolase: DWB92_05280.
Step 10: From the product of step 8: Sedoheptulose 1,7-bisphosphate => Sedoheptulose 7-phosphate. Reaction R01845. No gene is listed for this step.
Step 11: Sedoheptulose 7-phosphate + D-Glyceraldehyde 3-phosphate <=> D-Ribose 5-phosphate + D-Xylulose 5-phosphate (R01641, EC 2.2.1.1). Catalysed by transketolase: tkt.
Step 12: D-Ribose 5-phosphate <=> D-Ribulose 5-phosphate (R01056, EC 5.3.1.6). Catalysed by ribose 5-phosphate isomerase A: DWB92_02585.
Step 13: From the product of step 11: D-Xylulose 5-phosphate => D-Ribulose 5-phosphate. D-Ribulose 5-phosphate <=> D-Xylulose 5-phosphate (R01529, EC 5.1.3.1). Catalysed by ribulose-phosphate 3-epimerase: DWB92_07790.
Step 14: D-Ribulose 5-phosphate => D-Ribulose 1,5-bisphosphate. Reaction R01523. No gene is listed for this step.

Further reactions
- Oxaloacetate => (S)-Malate. (S)-Malate + NAD+ <=> Oxaloacetate + NADH + H+ (R00342, EC 1.1.1.37). Catalysed by malate dehydrogenase: mdh (DWB92_10400).
- Pyruvate => Phosphoenolpyruvate. ATP + Pyruvate + Orthophosphate <=> AMP + Phosphoenolpyruvate + Diphosphate (R00206, EC 2.7.9.1). Catalysed by pyruvate, orthophosphate dikinase: DWB92_11635.
- Oxaloacetate => Phosphoenolpyruvate. ATP + Oxaloacetate <=> ADP + Phosphoenolpyruvate + CO2 (R00341, EC 4.1.1.49). Catalysed by phosphoenolpyruvate carboxykinase (ATP): pckA (DWB92_05245).
